One subsystem of EMBL GEMs Algoriphagus resistens NH1, a genome-scale metabolic model of Algoriphagus resistens NH1: 57 reactions and 40 genes.
The model file names no subsystems; reactions are grouped by the subsystem or pathway that their identifiers have in BiGG, VMH, KEGG or MetaCyc, so a group may be only a fragment of its pathway.

reaction | equation | compartment | EC | gene rule | PMID
2 Phosphoglycolate transport inout via proton symport | H+ [extracellular space] + 2-Phosphoglycolate [extracellular space] <-> 2-Phosphoglycolate [cytosol] + H+ [cytosol] | several | - | - | -
Acetoin transport via ABC system | ATP [cytosol] + H2O [cytosol] + R Acetoin [extracellular space] -> ADP [cytosol] + H+ [cytosol] + Phosphate [cytosol] + R Acetoin [cytosol] | several | - | - | -
L-arabinose transport via proton symport | L-Arabinose [extracellular space] + H+ [extracellular space] <-> L-Arabinose [cytosol] + H+ [cytosol] | several | - | WP_057938126.1 | -
Calcium efflux  via ABC system | ATP [cytosol] + Calcium [cytosol] + H2O [cytosol] -> ADP [cytosol] + H+ [cytosol] + Phosphate [cytosol] + Calcium [extracellular space] | several | 3.6.3, 3.6.3.8 | WP_057937951.1 | -
Cadmium transport out via ABC system | ATP [cytosol] + Cadmium [cytosol] + H2O [cytosol] -> ADP [cytosol] + H+ [cytosol] + Phosphate [cytosol] + Cadmium [extracellular space] | several | 3.6.3.46 | WP_082632232.1 | -
Cadminum transport out via antiport | Cadmium [cytosol] + H+ [extracellular space] + Potassium [extracellular space] -> H+ [cytosol] + Potassium [cytosol] + Cadmium [extracellular space] | several | - | WP_057936725.1 | -
Citrate transport in via Ni complex | Citrate [extracellular space] + H+ [extracellular space] + Nickel [extracellular space] -> Citrate [cytosol] + H+ [cytosol] + Nickel [cytosol] | several | - | - | -
Cobalt (Co+2) transport via diffusion (extracellular to cytoplasm) | Co2+ [cytosol] <-> Co2+ [extracellular space] | several | - | WP_057937176.1 | -
Copper export via ATPase | ATP [cytosol] + Cu2+ [cytosol] + H2O [cytosol] -> ADP [cytosol] + H+ [cytosol] + Phosphate [cytosol] + Cu2+ [extracellular space] | several | 3.6.3.4 | WP_057936107.1 or WP_057936112.1 | -
Cytidine transport in via proton symport | Cytidine [extracellular space] + H+ [extracellular space] -> Cytidine [cytosol] + H+ [cytosol] | several | - | WP_057936590.1 | -
Diacetyl transport out via proton antiport | H+ [extracellular space] + Diacetyl [cytosol] -> H+ [cytosol] + Diacetyl [extracellular space] | several | - | - | -
D-alanine transport via proton symport | D-Alanine [extracellular space] + H+ [extracellular space] <-> D-Alanine [cytosol] + H+ [cytosol] | several | - | WP_057935817.1 or WP_057936506.1 | -
D-serine transport via proton symport | H+ [extracellular space] + D-Serine [extracellular space] <-> H+ [cytosol] + D-Serine [cytosol] | several | - | WP_057936506.1 | -
Ethanolamine transport inout via proton symport | Ethanolamine [extracellular space] + H+ [extracellular space] -> Ethanolamine [cytosol] + H+ [cytosol] | several | - | WP_057937219.1 | -
Iron (II) transport via ABC system | ATP [cytosol] + H2O [cytosol] + Fe2+ [extracellular space] -> ADP [cytosol] + Fe2+ [cytosol] + H+ [cytosol] + Phosphate [cytosol] | several | - | WP_057936665.1 or WP_087149387.1 | -
Iron (III) transport via ABC system | ATP [cytosol] + H2O [cytosol] + Fe3+ [extracellular space] -> ADP [cytosol] + Fe3+ [cytosol] + H+ [cytosol] + Phosphate [cytosol] | several | 3.6.3.30 | WP_087149387.1 | -
Iron  III  dicitrate transport via ABC system | ATP [cytosol] + H2O [cytosol] + 2 Citrate [extracellular space] + Fe3+ [extracellular space] -> ADP [cytosol] + 2 Citrate [cytosol] + Fe3+ [cytosol] + H+ [cytosol] + Phosphate [cytosol] | several | - | WP_057939412.1 or WP_082632263.1 | -
D-fructose transport in via proton symport (periplasm) | D-Fructose [periplasm] + H+ [periplasm] -> D-Fructose [cytosol] + H+ [cytosol] | several | - | WP_057938126.1 | -
D galactose transport in via proton symport | D-Galactose [extracellular space] + H+ [extracellular space] -> D-Galactose [cytosol] + H+ [cytosol] | several | - | WP_057936031.1 or WP_057938126.1 | -
Galactitol transport via PEP:Pyr PTS | Phosphoenolpyruvate [cytosol] + Galactitol [extracellular space] -> Galactitol 1-phosphate [cytosol] + Pyruvate [cytosol] | several | - | - | -
D-gluconate transport via proton symport, reversible | D-Gluconate [extracellular space] + H+ [extracellular space] <-> D-Gluconate [cytosol] + H+ [cytosol] | several | - | WP_057938887.1 | -
Glucan transport via ATP transporter | ATP [cytosol] + H2O [cytosol] + Beta-1,3/1,4-glucan (Barley, n=6, Glc beta1->3,4 Glc) [extracellular space] -> ADP [cytosol] + H+ [cytosol] + Phosphate [cytosol] + Beta-1,3/1,4-glucan (Barley, n=6, Glc beta1->3,4 Glc) [cytosol] | several | - | - | -
Glucan transport via ATP transporter | ATP [cytosol] + H2O [cytosol] + Beta-1,3/1,4-glucan (Barley, n=4, Glc beta1->3,4 Glc) [extracellular space] -> ADP [cytosol] + H+ [cytosol] + Phosphate [cytosol] + Beta-1,3/1,4-glucan (Barley, n=4, Glc beta1->3,4 Glc) [cytosol] | several | - | - | -
L glutamate transport via proton symport  reversible | L-Glutamate [extracellular space] + H+ [extracellular space] <-> L-Glutamate [cytosol] + H+ [cytosol] | several | - | WP_057940475.1 | -
Na+/glutamate symport | L-Glutamate [extracellular space] + Sodium [extracellular space] -> L-Glutamate [cytosol] + Sodium [cytosol] | several | - | WP_057937489.1 | -
Glycine betaine transport via proton symport, reversible | Glycine betaine [extracellular space] + H+ [extracellular space] <-> Glycine betaine [cytosol] + H+ [cytosol] | several | - | WP_057936453.1 or WP_057937509.1 | -
Glycerol transport via uniport (facilitated diffusion) | Glycerol [extracellular space] -> Glycerol [cytosol] | several | - | WP_057938514.1 | -
Hexadecanoate transport via proton symport | H+ [periplasm] + Hexadecanoate (n-C16:0) [periplasm] -> H+ [cytosol] + Hexadecanoate (n-C16:0) [cytosol] | several | - | WP_057939517.1 | -
Hexanesulfonate transport via ABC system | ATP [cytosol] + H2O [cytosol] + Hexanesulfonate [extracellular space] -> ADP [cytosol] + H+ [cytosol] + Phosphate [cytosol] + Hexanesulfonate [cytosol] | several | - | - | -
Ydroxyphenylacetate transport in via proton symporter | H+ [extracellular space] + 4-Hydroxyphenylacetate [extracellular space] <-> H+ [cytosol] + 4-Hydroxyphenylacetate [cytosol] | several | - | - | -
Indoleacetaldehyde transport  extracellular | Indole 3 acetaldehyde [cytosol] <-> Indole 3 acetaldehyde [extracellular space] | several | - | - | -
Inositol transport in via proton symport | H+ [extracellular space] + Myo-Inositol [extracellular space] <-> H+ [cytosol] + Myo-Inositol [cytosol] | several | - | - | -
Potassium ABC transporter | ATP [cytosol] + H2O [cytosol] + Potassium [extracellular space] -> ADP [cytosol] + H+ [cytosol] + Potassium [cytosol] + Phosphate [cytosol] | several | 3.6.3.12 | WP_057938003.1 and WP_057938004.1 and WP_057938005.1 | -
Potassium transport via uniport (facilitated diffusion) | Potassium [extracellular space] -> Potassium [cytosol] | several | - | WP_057937059.1 | -
Malate HNa lactate antiporter | L-Lactate [cytosol] + Sodium [cytosol] + 2 H+ [extracellular space] + L-Malate [extracellular space] -> 2 H+ [cytosol] + L-Malate [cytosol] + L-Lactate [extracellular space] + Sodium [extracellular space] | several | - | WP_057938681.1 | -
Malate transport via diffusion (periplasm to cytosol) | H+ [periplasm] + L-Malate [periplasm] <-> H+ [cytosol] + L-Malate [cytosol] | several | - | - | -
MALTHPabc | ATP [cytosol] + H2O [cytosol] + Maltoheptaose [extracellular space] -> ADP [cytosol] + H+ [cytosol] + Maltoheptaose [cytosol] + Phosphate [cytosol] | several | - | - | -
Magnesium transport in/out via permease (no H+) | Magnesium [extracellular space] -> Magnesium [cytosol] | several | - | WP_057937176.1 or WP_057938132.1 | -
Manganese transport via ABC system | ATP [cytosol] + H2O [cytosol] + Mn2+ [extracellular space] -> ADP [cytosol] + H+ [cytosol] + Mn2+ [cytosol] + Phosphate [cytosol] | several | 3.6.3.35 | WP_057936278.1 and WP_057936279.1 and WP_057936280.1 and WP_057936281.1 | -
Manganese transport in via proton symport | H+ [extracellular space] + Mn2+ [extracellular space] -> H+ [cytosol] + Mn2+ [cytosol] | several | - | WP_057936781.1 or WP_082632279.1 | -
Ammonia ireversible transport (periplasm) | H+ [periplasm] + Ammonium [periplasm] -> H+ [cytosol] + Ammonium [cytosol] | several | - | WP_057939350.1 or WP_057940440.1 | -
Nitrate transport in via proton symport | H+ [extracellular space] + Nitrate [extracellular space] -> H+ [cytosol] + Nitrate [cytosol] | several | - | - | -
O-antigen unit (O5) translocase | H+ [periplasm] + Undecaprenyl diphosphate galactose-rhamnose-mannose-abequose-acetyl [cytosol] -> H+ [cytosol] + Undecaprenyl diphosphate galactose-rhamnose-mannose-abequose-acetyl [periplasm] | several | - | - | -
O-antigen unit (O5) translocase | Undecaprenyl diphosphate galactose-rhamnose-mannose-abequose-acetyl [periplasm] -> Undecaprenyl diphosphate galactose-rhamnose-mannose-abequose-acetyl [extracellular space] | several | - | - | -
Octadecanoate transport via proton symport | H+ [periplasm] + Octadecanoate (n-C18:0) [periplasm] -> H+ [cytosol] + Octadecanoate (n-C18:0) [cytosol] | several | - | - | -
PACt2r | H+ [extracellular space] + Phenylacetic acid [extracellular space] <-> H+ [cytosol] + Phenylacetic acid [cytosol] | several | - | - | -
Pdima translocase | Phthiocerol dimycocerosate A (Mtb) [cytosol] -> Phthiocerol dimycocerosate A (Mtb) [extracellular space] | several | - | - | -
Phosphate transport in/out via three Na+ symporter | 3 Sodium [extracellular space] + Phosphate [extracellular space] -> 3 Sodium [cytosol] + Phosphate [cytosol] | several | - | WP_057937090.1 | -
Inorganic diphosphatase (sodium translocation) | H2O [cytosol] + Sodium [cytosol] + Diphosphate [cytosol] -> H+ [cytosol] + 2 Phosphate [cytosol] + Sodium [extracellular space] | several | - | WP_057935742.1 | -
Sulfate transport in via proton symport | H+ [extracellular space] + Sulfate [extracellular space] -> H+ [cytosol] + Sulfate [cytosol] | several | - | WP_057940374.1 | -
Spermidine transport via ABC system | ATP [cytosol] + H2O [cytosol] + Spermidine [extracellular space] -> ADP [cytosol] + H+ [cytosol] + Phosphate [cytosol] + Spermidine [cytosol] | several | 3.6.3.31 | - | -
Sulfur diffusion | Sulfur [extracellular space] <-> Sulfur [cytosol] | several | - | none (spontaneous) | -
Thymidine transport in via proton symport | H+ [extracellular space] + Thymidine [extracellular space] -> H+ [cytosol] + Thymidine [cytosol] | several | - | WP_057936590.1 | -
Oligo-xylan ABC transport | ATP [cytosol] + H2O [cytosol] + Xylan (4 backbone units, 1 glcur side chain) [extracellular space] -> ADP [cytosol] + H+ [cytosol] + Phosphate [cytosol] + Xylan (4 backbone units, 1 glcur side chain) [cytosol] | several | - | - | -
D-xylose transport in via proton symport | H+ [extracellular space] + D-Xylose [extracellular space] -> H+ [cytosol] + D-Xylose [cytosol] | several | - | WP_057938126.1 | -
Citrate transport in via Zn complex | Citrate [extracellular space] + H+ [extracellular space] + Zinc [extracellular space] -> Citrate [cytosol] + H+ [cytosol] + Zinc [cytosol] | several | - | - | -
Zinc transport out via antiport | Zinc [cytosol] + H+ [extracellular space] + Potassium [extracellular space] -> H+ [cytosol] + Potassium [cytosol] + Zinc [extracellular space] | several | - | WP_057936725.1 | -

Subsystem: Transport